Pathway: Ether lipid metabolism - Tachysurus fulvidraco (yellow catfish)
KEGG pathway tfd00565
Organism: Tachysurus fulvidraco (yellow catfish) (Eukaryotes > Animals > Fishes > Siluriformes)
Genes are placed on KEGG's reference pathway by orthology. The organism may not use every step.
Class: Metabolism > Lipid metabolism

## Sulfoglycolipids biosynthesis, ceramide/1-alkyl-2-acylglycerol => sulfatide/seminolipid (module M00067, complete in this genome)
Step 1: N-Acylsphingosine => Galactosylceramide. UDP-alpha-D-galactose + N-Acylsphingosine <=> UDP + Galactosylceramide (R01500, EC 2.4.1.47). Catalysed by ceramide galactosyltransferase: ugt8 (113660716).
Step 2: Galactosylceramide => Sulfatide. 3'-Phosphoadenylyl sulfate + Galactosylceramide <=> Adenosine 3',5'-bisphosphate + Sulfatide (R04017, EC 2.8.2.11). Catalysed by galactosylceramide sulfotransferase: gal3st1b (113638325), gal3st1a (113653245).
Step 3: New starting compound: 1-Alkyl-2-acylglycerol => Galactosyl-1-alkyl-2-acylglycerol. 1-Alkyl-2-acylglycerol + UDP-alpha-D-galactose <=> Galactosyl-1-alkyl-2-acylglycerol + UDP (R10804, EC 2.4.1.47). Catalysed by ceramide galactosyltransferase: ugt8.
Step 4: Galactosyl-1-alkyl-2-acylglycerol => Seminolipid. 3'-Phosphoadenylyl sulfate + Galactosyl-1-alkyl-2-acylglycerol <=> Adenosine 3',5'-bisphosphate + Seminolipid (R10805, EC 2.8.2.11). Catalysed by galactosylceramide sulfotransferase: gal3st1b, gal3st1a.

## Further reactions
1-(1-Alkenyl)-sn-glycero-3-phosphocholine => sn-Glycero-3-phosphocholine. 1-(1-Alkenyl)-sn-glycero-3-phosphocholine + H2O <=> Aldehyde + sn-Glycero-3-phosphocholine (R02745, EC 3.3.2.2). Catalysed by alkenylglycerophosphocholine hydrolase: tmem86b (113641176), tmem86a (113660064).
sn-Glycero-3-phosphoethanolamine => 1-(1-Alkenyl)-sn-glycero-3-phosphoethanolamine. 1-(1-Alkenyl)-sn-glycero-3-phosphoethanolamine + H2O <=> Aldehyde + sn-Glycero-3-phosphoethanolamine (R03415, EC 3.3.2.2). Catalysed by alkenylglycerophosphocholine hydrolase: tmem86b, tmem86a.
1-(1-Alkenyl)-sn-glycero-3-phosphoethanolamine => O-1-Alk-1-enyl-2-acyl-sn-glycero-3-phosphoethanolamine. Acyl-CoA + 1-(1-Alkenyl)-sn-glycero-3-phosphoethanolamine <=> CoA + O-1-Alk-1-enyl-2-acyl-sn-glycero-3-phosphoethanolamine (R04413, EC 2.3.1.121). Catalysed by lysophospholipid acyltransferase: lpcat4 (113635549).
O-1-Alk-1-enyl-2-acyl-sn-glycero-3-phosphoethanolamine => 1-(1-Alkenyl)-sn-glycero-3-phosphoethanolamine. O-1-Alk-1-enyl-2-acyl-sn-glycero-3-phosphoethanolamine + H2O <=> 1-(1-Alkenyl)-sn-glycero-3-phosphoethanolamine + Carboxylate (R07379, EC 3.1.1.4). Catalysed by secretory phospholipase A2: 113633939, proca1 (113636709), pla2g1b (113638852), pla2g12b (113655424), 113658438, pla2g10 (113660382), 125139380, pla2g3 (125139714), pla2g12a (125141113); phospholipase B1, membrane-associated: plb1 (113641401), si:dkey-177p2.18 (113643343), 113644521; cytosolic phospholipase A2: 113640498, 113640524, pla2g4aa (113643597), pla2g4ab (113647521); calcium-independent phospholipase A2: pla2g6 (113656988); HRAS-like suppressor 3: 113635652, 113635653, 125139262, 125139263.
1-(1-Alkenyl)-sn-glycero-3-phosphoethanolamine => 1-(1-Alkenyl)-sn-glycerol. 1-(1-Alkenyl)-sn-glycero-3-phosphoethanolamine + H2O <=> 1-(1-Alkenyl)-sn-glycerol + Ethanolamine phosphate (R07380, EC 3.1.4.-). Catalysed by ectonucleotide pyrophosphatase/phosphodiesterase family member 6: enpp6 (113636197).
1-(1-Alkenyl)-sn-glycero-3-phosphoethanolamine => 1-(1-Alkenyl)-sn-glycero-3-phosphate. 1-(1-Alkenyl)-sn-glycero-3-phosphoethanolamine + H2O <=> 1-(1-Alkenyl)-sn-glycero-3-phosphate + Ethanolamine (R07388, EC 3.1.4.39). Catalysed by ectonucleotide pyrophosphatase/phosphodiesterase family member 2: enpp2 (113652831), 113658014; lysophospholipase D: gdpd1 (113636535), gdpd3a (113652159), gdpd3b (113653600).
O-1-Alk-1-enyl-2-acyl-sn-glycero-3-phosphoethanolamine <=> 1-Alkenyl-2-acylglycerol. O-1-Alk-1-enyl-2-acyl-sn-glycero-3-phosphoethanolamine + CMP <=> 1-Alkenyl-2-acylglycerol + CDP-ethanolamine (R07384, EC 2.7.8.1). Catalysed by ethanolaminephosphotransferase: selenoi (113641912); choline/ethanolamine phosphotransferase: cept1a (113648152), cept1b (113649030).
O-1-Alk-1-enyl-2-acyl-sn-glycero-3-phosphoethanolamine => 2-Acyl-1-(1-alkenyl)-sn-glycero-3-phosphate. O-1-Alk-1-enyl-2-acyl-sn-glycero-3-phosphoethanolamine + H2O <=> 2-Acyl-1-(1-alkenyl)-sn-glycero-3-phosphate + Ethanolamine (R07385, EC 3.1.4.4). Catalysed by phospholipase D1/2: 113637715, pld2 (113641488), si:ch211-168k14.2 (113655460), pld1b (113660358); phospholipase D3/4: pld3 (113638823), 113659494.
1-Alkyl-2-acetyl-sn-glycerol => 2-Acetyl-1-alkyl-sn-glycero-3-phosphocholine. CDP-choline + 1-Alkyl-2-acetyl-sn-glycerol <=> CMP + 2-Acetyl-1-alkyl-sn-glycero-3-phosphocholine (R04321, EC 2.7.8.2). Catalysed by diacylglycerol cholinephosphotransferase: chpt1 (113654015); choline/ethanolamine phosphotransferase: cept1a, cept1b.
2-Acetyl-1-alkyl-sn-glycero-3-phosphocholine => 1-Organyl-2-lyso-sn-glycero-3-phosphocholine. 2-Acetyl-1-alkyl-sn-glycero-3-phosphocholine + H2O <=> 1-Organyl-2-lyso-sn-glycero-3-phosphocholine + Acetate (R04452, EC 3.1.1.47). Catalysed by platelet-activating factor acetylhydrolase: pla2g7 (113647148); platelet-activating factor acetylhydrolase IB subunit alpha: pafah1b1a (113643770), pafah1b1b (113662453); platelet-activating factor acetylhydrolase IB subunit beta/gamma: pafah1b3 (113643658), pafah1b2 (113662902).
1-Organyl-2-lyso-sn-glycero-3-phosphocholine => 2-Acetyl-1-alkyl-sn-glycero-3-phosphocholine. Acetyl-CoA + 1-Organyl-2-lyso-sn-glycero-3-phosphocholine <=> CoA + 2-Acetyl-1-alkyl-sn-glycero-3-phosphocholine (R03437, EC 2.3.1.67). Catalysed by lysophosphatidylcholine acyltransferase / lyso-PAF acetyltransferase: lpcat1 (113634647), lpcat2 (113636834), 113648351; lysophospholipid acyltransferase: lpcat4.
1-Organyl-2-lyso-sn-glycero-3-phosphocholine => 1-Radyl-2-acyl-sn-glycero-3-phosphocholine. Acyl-CoA + 1-Organyl-2-lyso-sn-glycero-3-phosphocholine <=> CoA + 1-Radyl-2-acyl-sn-glycero-3-phosphocholine (R03438, EC 2.3.1.23). Catalysed by lysophosphatidylcholine acyltransferase / lyso-PAF acetyltransferase: lpcat1, lpcat2, 113648351.
1-Radyl-2-acyl-sn-glycero-3-phosphocholine => 1-Organyl-2-lyso-sn-glycero-3-phosphocholine. 1-Radyl-2-acyl-sn-glycero-3-phosphocholine + H2O <=> 1-Organyl-2-lyso-sn-glycero-3-phosphocholine + Carboxylate (R07387, EC 3.1.1.4). Catalysed by secretory phospholipase A2: 113633939, proca1, pla2g1b, pla2g12b, 113658438, pla2g10, 125139380, pla2g3, pla2g12a; phospholipase B1, membrane-associated: plb1, si:dkey-177p2.18, 113644521; cytosolic phospholipase A2: 113640498, 113640524, pla2g4aa, pla2g4ab; calcium-independent phospholipase A2: pla2g6; HRAS-like suppressor 3: 113635652, 113635653, 125139262, 125139263.
2-Acyl-1-alkyl-sn-glycero-3-phosphate => 1-Alkyl-2-acylglycerol. 2-Acyl-1-alkyl-sn-glycero-3-phosphate + H2O <=> 1-Alkyl-2-acylglycerol + Orthophosphate (R04162, EC 3.1.3.4). Catalysed by phospholipid phosphatase: plpp2a (113645192), 113648480, plpp1b (113656312), plpp3 (113658703), plpp1a (113661316).
1-Alkyl-2-acylglycerol => 1-Alkyl-2-acylglycerophosphoethanolamine. CDP-ethanolamine + 1-Alkyl-2-acylglycerol <=> CMP + 1-Alkyl-2-acylglycerophosphoethanolamine (R06364, EC 2.7.8.1). Catalysed by ethanolaminephosphotransferase: selenoi; choline/ethanolamine phosphotransferase: cept1a, cept1b.
1-Alkyl-2-acylglycerophosphoethanolamine => O-1-Alk-1-enyl-2-acyl-sn-glycero-3-phosphoethanolamine. 1-Alkyl-2-acylglycerophosphoethanolamine + 2 Ferrocytochrome b5 + Oxygen + 2 H+ <=> O-1-Alk-1-enyl-2-acyl-sn-glycero-3-phosphoethanolamine + 2 Ferricytochrome b5 + 2 H2O (R04571, EC 1.14.19.77). Catalysed by plasmanylethanolamine desaturase: peds1a (113652612), peds1b (113655710).
1-Alkyl-2-acylglycerol => 1-Radyl-2-acyl-sn-glycero-3-phosphocholine. 1-Alkyl-2-acylglycerol + CDP-choline <=> 1-Radyl-2-acyl-sn-glycero-3-phosphocholine + CMP (R07389, EC 2.7.8.2). Catalysed by diacylglycerol cholinephosphotransferase: chpt1; choline/ethanolamine phosphotransferase: cept1a, cept1b.
Acylglycerone phosphate => O-Alkylglycerone phosphate. Acylglycerone phosphate + Long-chain alcohol <=> O-Alkylglycerone phosphate + Long-chain acid anion (R04311, EC 2.5.1.26). Catalysed by alkyldihydroxyacetonephosphate synthase: agps (113654364).

## Modules complete in this genome
Sulfoglycolipids biosynthesis, ceramide/1-alkyl-2-acylglycerol => sulfatide/seminolipid (M00067)
